# Lipid metabolism > fatty acid metabolism > acetyl-CoA generation > plastidial pyruvate dehydrogenase complex > E1 pyruvate dehydrogenase subcomplex

Organism: Oryza sativa Japonica Group
Source: MapMan bin assignment (MapMan store resource 541)

Lipid metabolism > fatty acid metabolism > acetyl-CoA generation > plastidial pyruvate dehydrogenase complex > E1 pyruvate dehydrogenase subcomplex > subunit alpha (1):
- LOC4334968 (pyruvate dehydrogenase E1 component subunit alpha-3, chloroplastic-like)

Lipid metabolism > fatty acid metabolism > acetyl-CoA generation > plastidial pyruvate dehydrogenase complex > E1 pyruvate dehydrogenase subcomplex > subunit beta (2):
LOC4333564 LOC4352803

Identifier: 5.1.2.2.1
Parent bin: Lipid metabolism > fatty acid metabolism > acetyl-CoA generation > plastidial pyruvate dehydrogenase complex
Child terms with annotated genes: Lipid metabolism > fatty acid metabolism > acetyl-CoA generation > plastidial pyruvate dehydrogenase complex > E1 pyruvate dehydrogenase subcomplex > subunit alpha (1); Lipid metabolism > fatty acid metabolism > acetyl-CoA generation > plastidial pyruvate dehydrogenase complex > E1 pyruvate dehydrogenase subcomplex > subunit beta (2)
